L-proline degradation into L-glutamate in Bimuria novae-zelandiae CBS 107.79

Class: Amino-acid degradation. Proteins placed by automatic annotation (unreviewed entries).

Sub-pathway: L-glutamate from L-proline
Step 2 of 2: L-glutamate gamma-semialdehyde dehydrogenase (EC 1.2.1.88). Genes: BU23DRAFT_561544 (A0A6A5UPR4), BU23DRAFT_508683 (A0A6A5V5V5)
  L-glutamate 5-semialdehyde + NAD(+) + H2O = L-glutamate + NADH + 2 H(+) [RHEA:30235]
